One subsystem of AGORA2 Campylobacter showae RM3277, a genome-scale metabolic model of Campylobacter showae RM3277, version 2.01: 57 reactions and 33 genes.

1. Adenylate Kinase, EC 2.7.4.3
   AMP + ATP ⇌ 2 ADP  (cytosol)
   Genes: 553219.3.1197_17.peg

2. adenylate kinase (Inorganic triphosphate), EC 2.7.4.3
   AMP + triphosphate(5-) ⇌ ADP + Diphosphate  (cytosol)
   Genes: CAMSH0001_RS05475 or CSHOW_RS03220

3. Adentylate Kinase (GTP), EC 2.7.4.10, 2.7.4.4
   AMP + GTP ⇌ ADP + GDP  (cytosol)
   Genes: 553219.3.1197_17.peg

4. Adenosine Monophosphate Deaminase, EC 3.5.4.17, 3.5.4.6
   AMP + H2O + H+ → IMP + Ammonium  (cytosol)
   Genes: CSHOW_RS10170 or CSHOW_RS10155

5. Adenylosuccinate Synthase, EC 6.3.4.4
   L-aspartate + GTP + IMP → N6-(1,2-Dicarboxyethyl)-AMP + GDP + 2 H+ + phosphate  (cytosol)
   Genes: 553219.3.1676.peg

6. IMP Dehydrogenase, EC 1.1.1.205
   H2O + IMP + NAD+ → H+ + NADH + Xanthosine 5-phosphate  (cytosol)
   Genes: 553219.3.1101_19.peg

7. GMP Synthase, EC 6.3.5.2
   ATP + L-glutamine + H2O + Xanthosine 5-phosphate → AMP + L-glutamate + GMP + 2 H+ + Diphosphate  (cytosol)
   Genes: 553219.3.1063_17.peg

8. Guanylate Kinase (GMP:ATP), EC 2.7.4.8
   ATP + GMP ⇌ ADP + GDP  (cytosol)
   Genes: (gmk or CAMSH0001_RS09635) or (CAMSH0001_RS09635 or gmk)

9. guanylate kinase (GMPdATP), EC 2.7.4.8
   dATP + GMP ⇌ dADP + GDP  (cytosol)
   Genes: CAMSH0001_RS09635 or gmk

10. adenylate kinase (dATP)
   AMP + dATP ⇌ ADP + dADP  (cytosol)
   Genes: 553219.3.1197_17.peg

11. Nucleoside-Diphosphate Kinase (ATP:dADP), EC 2.7.4.6
   ATP + dADP ⇌ ADP + dATP  (cytosol)
   Genes: CAMSH0001_RS02625 or ndk

12. ATP:AMP Phosphotransferase Ec:2.7.4.11
   ATP + dAMP(2-) ⇌ ADP + dADP  (cytosol)
   Genes: CAMSH0001_RS05475 or CSHOW_RS03220

13. 5-Nucleotidase (GMP), EC 3.1.3.5
   GMP + H2O → Guanosine + phosphate  (cytosol)
   Genes: CSHOW_RS00995 or CAMSH0001_RS08015

14. Guanosine Aminohydrolase, EC 3.5.4.15
   Guanosine + H2O + H+ ⇌ Ammonium + xanthosine  (cytosol)
   Genes: CAMSH0001_RS08035

15. Purine-Nucleoside Phosphorylase (Xanthosine), EC 2.4.2.-, 2.4.2.1
   phosphate + xanthosine ⇌ alpha-D-Ribose 1-phosphate + Xanthine  (cytosol)
   Genes: CAMSH0001_RS05845

16. Purine-Nucleoside Phosphorylase (Adenosine), EC 2.4.2.1
   Adenosine + phosphate ⇌ Adenine + alpha-D-Ribose 1-phosphate  (cytosol)
   Genes: CAMSH0001_RS05845

17. 5-Nucleotidase (XMP), EC 3.1.3.5
   H2O + Xanthosine 5-phosphate → phosphate + xanthosine  (cytosol)
   Genes: CSHOW_RS00995 or CAMSH0001_RS08015

18. 3, 5-Bisphosphate Nucleotidase, EC 3.1.3.7, 3.1.3.97
   H2O + adenosine 3,5-bismonophosphate(4-) → AMP + phosphate  (cytosol)
   Genes: CAMSH0001_RS06915

19. Cytidylate Kinase (CMP), EC 2.7.4.14, 2.7.4.25
   ATP + CMP ⇌ ADP + CDP  (cytosol)

20. adenylate kinase (CTP)
   AMP + CTP ⇌ ADP + CDP  (cytosol)
   Genes: 553219.3.1197_17.peg

21. Nucleoside-Diphosphate Kinase (ATP:CDP), EC 2.7.4.6
   ATP + CDP ⇌ ADP + CTP  (cytosol)
   Genes: CAMSH0001_RS02625 or ndk

22. dCTP deaminase, EC 3.5.4.13
   CTP + H2O + H+ → Ammonium + UTP  (cytosol)
   Genes: CAMSH0001_RS06765 or dcd

23. CTP Synthase (NH3), EC 6.3.4.2
   ATP + Ammonium + UTP → ADP + CTP + 2 H+ + phosphate  (cytosol)
   Genes: CAMSH0001_RS09860 or (CSHOW_RS05195 or CAMSH0001_RS03830)

24. ribonucleoside-triphosphate reductase (CTP), EC 1.17.4.2
   CTP + Reduced thioredoxin → dCTP + H2O + Oxidized thioredoxin  (cytosol)
   Genes: CAMSH0001_RS01765

25. adenylate kinase (dCTP)
   AMP + dCTP ⇌ ADP + dCDP  (cytosol)
   Genes: 553219.3.1197_17.peg

26. Nucleoside-Diphosphate Kinase (ATP:dCDP), EC 2.7.4.6
   ATP + dCDP ⇌ ADP + dCTP  (cytosol)
   Genes: CAMSH0001_RS02625 or ndk

27. dCTP deaminase, EC 3.5.4.13
   dCTP + H2O + H+ → dUTP + Ammonium  (cytosol)
   Genes: dcd or CAMSH0001_RS06765

28. adenylate kinase (dUTP)
   AMP + dUTP ⇌ ADP + dUDP  (cytosol)
   Genes: 553219.3.1197_17.peg

29. Nucleoside-Diphosphate Kinase (ATP:dUDP), EC 2.7.4.6
   ATP + dUDP ⇌ ADP + dUTP  (cytosol)
   Genes: CAMSH0001_RS02625 or ndk

30. ATP:dUMP Phosphotransferase, EC 3.2.1.18
   ATP + dUMP ⇌ ADP + dUDP  (cytosol)
   Genes: (CAMSH0001_RS09635 or gmk) or tmk

31. Nucleoside-Diphosphate Kinase (ATP:UDP), EC 2.7.4.6
   ATP + UDP ⇌ ADP + UTP  (cytosol)
   Genes: 553219.3.577_16.peg

32. ribonucleoside-triphosphate reductase (UTP), EC 1.17.4.2
   Reduced thioredoxin + UTP → dUTP + H2O + Oxidized thioredoxin  (cytosol)
   Genes: CAMSH0001_RS01765

33. Uridine triphosphate:AMP phosphotransferase, EC 2.7.4.10
   AMP + UTP ⇌ ADP + UDP  (cytosol)
   Genes: 553219.3.1197_17.peg

34. Ribonucleoside-Diphosphate Reductase (CDP), EC 1.17.4.1
   CDP + Reduced thioredoxin → dCDP + H2O + Oxidized thioredoxin  (cytosol)
   Genes: CAMSH0001_RS09805 or CAMSH0001_RS10005

35. Deoxyguanylate Kinase (dGMP:ATP), EC 2.7.4.12, 2.7.4.13, 2.7.4.8
   ATP + dGMP ⇌ ADP + dGDP  (cytosol)
   Genes: (CAMSH0001_RS09635 or gmk) or (gmk or CAMSH0001_RS09635)

36. adenylate kinase (dGTP)
   AMP + dGTP ⇌ ADP + dGDP  (cytosol)
   Genes: 553219.3.1197_17.peg

37. Nucleoside-Diphosphate Kinase (ATP:dGDP), EC 2.7.4.6
   ATP + dGDP ⇌ ADP + dGTP  (cytosol)
   Genes: CAMSH0001_RS02625 or ndk

38. DTMP Kinase, EC 2.7.4.12, 2.7.4.13, 2.7.4.9
   ATP + dTMP → ADP + dTDP  (cytosol)
   Genes: CAMSH0001_RS03930 or tmk

39. adenylate kinase (dTTP)
   AMP + dTTP ⇌ ADP + dTDP  (cytosol)
   Genes: 553219.3.1197_17.peg

40. Nucleoside-Diphosphate Kinase (ATP:dTDP), EC 2.7.4.6
   ATP + dTDP ⇌ ADP + dTTP  (cytosol)
   Genes: CAMSH0001_RS02625 or ndk

41. Deoxyuridine Phosphorylase, EC 2.4.2.1, 2.4.2.2, 2.4.2.3, 2.4.2.4
   Deoxyuridine + phosphate ⇌ 2-Deoxy-D-ribose 1-phosphate + uracil  (cytosol)
   Genes: CAMSH0001_RS05845

42. Nucleoside-Diphosphate Kinase (ATP:GDP), EC 2.7.4.6
   ATP + GDP ⇌ ADP + GTP  (cytosol)
   Genes: CAMSH0001_RS02625 or ndk

43. Nucleoside-Diphosphate Kinase (ATP:DIDP), EC 2.7.4.6
   ATP + dIDP ⇌ ADP + dITP(4-)  (cytosol)
   Genes: ndk

44. Nucleoside-Diphosphate Kinase (ATP:IDP), EC 2.7.4.6
   ATP + IDP(3-) ⇌ ADP + ITP(3-)  (cytosol)
   Genes: CAMSH0001_RS02625 or ndk

45. ATP:nucleoside-phosphate phosphotransferase
   ATP + Nucleoside phosphate ⇌ ADP + Nucleoside diphosphate  (cytosol)
   Genes: gmk or CAMSH0001_RS09635

46. 5-Nucleotidase (dAMP), EC 3.1.3.5, 3.1.3.89
   dAMP(2-) + H2O → 2-deoxyadenosine + phosphate  (cytosol)
   Genes: CSHOW_RS00995 or CAMSH0001_RS08015

47. 5-Nucleotidase (AMP), EC 3.1.3.5
   AMP + H2O → Adenosine + phosphate  (cytosol)
   Genes: CAMSH0001_RS08015 or CSHOW_RS00995

48. Adenosine Kinase, EC 2.7.1.20, 2.7.1.74
   Adenosine + ATP → ADP + AMP + H+  (cytosol)
   Genes: coaE or CAMSH0001_RS10235

49. 5-Nucleotidase (dGMP), EC 3.1.3.5, 3.1.3.89
   dGMP + H2O → Deoxyguanosine + phosphate  (cytosol)
   Genes: CSHOW_RS00995 or CAMSH0001_RS08015

50. guanosine-3,5-bis(diphosphate) 3-diphosphatase, EC 3.1.7.2
   H2O + Guanosine 3,5-bis(diphosphate) → GDP + Diphosphate  (cytosol)
   Genes: CAMSH0001_RS05435

51. Ribonucleoside-Diphosphate Reductase (ADP), EC 1.17.4.1
   ADP + Reduced thioredoxin → dADP + H2O + Oxidized thioredoxin  (cytosol)
   Genes: CAMSH0001_RS09805 or CAMSH0001_RS10005

52. Ribonucleoside-Diphosphate Reductase (GDP), EC 1.17.4.1
   GDP + Reduced thioredoxin → dGDP + H2O + Oxidized thioredoxin  (cytosol)
   Genes: CAMSH0001_RS09805 or CAMSH0001_RS10005

53. Ribonucleoside-Diphosphate Reductase (UDP), EC 1.17.4.1
   Reduced thioredoxin + UDP → dUDP + H2O + Oxidized thioredoxin  (cytosol)
   Genes: CAMSH0001_RS09805 or CAMSH0001_RS10005

54. ribonucleoside-triphosphate reductase (ATP), EC 1.17.4.2
   ATP + Reduced thioredoxin → dATP + H2O + Oxidized thioredoxin  (cytosol)
   Genes: CAMSH0001_RS01765

55. ribonucleoside-triphosphate reductase (GTP), EC 1.17.4.2
   GTP + Reduced thioredoxin → dGTP + H2O + Oxidized thioredoxin  (cytosol)
   Genes: CAMSH0001_RS01765

56. Sulfate Adenylyltransferase, EC 2.7.7.4
   ATP + H+ + sulfate → 5-adenylyl sulfate(2-) + Diphosphate  (cytosol)
   Genes: 553219.3.339_4.peg or 553219.3.685_11.peg

57. UMP Kinase, EC 2.7.4.14, 2.7.4.22, 2.7.4.4
   ATP + UMP ⇌ ADP + UDP  (cytosol)
   Genes: (CSHOW_RS03220 or CAMSH0001_RS05475) or (gmk or CAMSH0001_RS09635)

Genes: 553219.3.1197_17.peg, CAMSH0001_RS05475, CSHOW_RS03220, coaE, CAMSH0001_RS10235, 553219.3.1676.peg, CSHOW_RS10170, CSHOW_RS10155, CAMSH0001_RS06915, CAMSH0001_RS09860, CSHOW_RS05195, CAMSH0001_RS03830, dcd, CAMSH0001_RS06765, CAMSH0001_RS09635, gmk, CAMSH0001_RS03930, tmk, CAMSH0001_RS05845, 553219.3.1063_17.peg, 553219.3.1101_19.peg, CAMSH0001_RS02625, ndk, 553219.3.577_16.peg, CSHOW_RS00995, CAMSH0001_RS08015, CAMSH0001_RS05435, CAMSH0001_RS09805, CAMSH0001_RS10005, CAMSH0001_RS01765, 553219.3.339_4.peg, 553219.3.685_11.peg, CAMSH0001_RS08035

Subsystem: Nucleotide interconversion